# Styrene degradation - Methylocaldum gracile subsp. desertum
KEGG pathway mgrd00643
Organism: Methylocaldum gracile subsp. desertum (Prokaryotes > Bacteria > other Gammaproteobacteria > Methylocaldum)
Genes are placed on KEGG's reference pathway by orthology. The organism may not use every step.
Only part of this genome's gene assignments is listed here.
Class: Metabolism > Xenobiotics biodegradation and metabolism

Reactions
  4-Maleylacetoacetate <=> 4-Fumarylacetoacetate (R03181, EC 5.2.1.2). Catalysed by maleylacetoacetate isomerase: maiA (ACR2R6_09405).
